Organism: Mus musculus
Source: Rat Genome Database disease ontology annotations
Evidence codes: ISO sequence orthology

Genes annotated directly (1):
- Kmt2d (lysine (K)-specific methyltransferase 2D): ISO from ClinVar PMID:28492532

Disease: Common Ventricle
Rare congenital heart malformation with a single ventricle (HEART VENTRICLES) instead of the usual two.
Identifier: DOID:9008306
Synonyms: Absence of Interventricular Septum; Single Ventricle; Univentricular Heart
Parent terms: is a ventricular septal defect
